Citrate cycle (TCA cycle) in Methanosarcina sp. WWM596
Subsystem of KBase model GCF_000969965.1, a genome-scale metabolic model of Methanosarcina sp. WWM596. It holds 7 reactions and 5 genes.
The model file names no subsystems; reactions are grouped by the subsystem or pathway that their identifiers have in BiGG, VMH, KEGG or MetaCyc, so a group may be only a fragment of its pathway.

- NAD + L-Malate <=> NADH + Oxaloacetate + H+ in the cytosol. (S)-malate:NAD+ oxidoreductase (EC 1.1.1.299, 1.1.1.37), encoded by mdh. KEGG R00342.
- H2O + Acetyl-CoA + Oxaloacetate => CoA + H+ + Citrate in the cytosol. acetyl-CoA:oxaloacetate C-acetyltransferase (thioester-hydrolysing) (EC 2.3.3.1, 2.3.3.16, 2.3.3.3), encoded by MSWHS_RS00930. KEGG R00351.
- Citrate <=> H2O + cis-Aconitate in the cytosol. citrate hydro-lyase (cis-aconitate-forming) (EC 4.2.1.3, 4.2.1.4), encoded by acnA. KEGG R01325.
- Isocitrate <=> H2O + cis-Aconitate in the cytosol. isocitrate hydro-lyase (cis-aconitate-forming) (EC 4.2.1.3), encoded by acnA. KEGG R01900.
- L-Malate <=> H2O + Fumarate in the cytosol. (S)-malate hydro-lyase (fumarate-forming) (EC 4.2.1.2), encoded by MSWHS_RS16750 and MSWHS_RS16745. KEGG R01082.
- ATP + Pyruvate + H2CO3 => ADP + Phosphate + Oxaloacetate + H+ in the cytosol. Pyruvate:carbon-dioxide ligase (ADP-forming) (EC 6.4.1.1), no gene assigned. KEGG R00344.
- ATP + CoA + Succinate => ADP + Phosphate + Succinyl-CoA in the cytosol. Succinate:CoA ligase (ADP-forming) (EC 6.2.1.5), no gene assigned. KEGG R00405.